Organism: Gleimia hominis UMB0859, genome GCF_002871945.2 (Actinomycetota); 3 of 4 orthologous groups of one pathway present.

- SerA, Phosphoglycerate dehydrogenase (COG0111; EC 1.1.1.95): CJ187_RS02600 (WP_102215881.1, 403 aa), CJ187_RS08470 (WP_102216478.1, 318 aa)
  (2R)-3-phosphoglycerate + NAD(+) = 3-phosphooxypyruvate + NADH + H(+)
- SerC, Phosphoserine aminotransferase (COG1932; EC 2.6.1.52): CJ187_RS05640 (WP_102216661.1, 380 aa)
  (1) O-phospho-L-serine + 2-oxoglutarate = 3-phosphooxypyruvate + L-glutamate. (2) 4-(phosphooxy)-L-threonine + 2-oxoglutarate = (R)-3-hydroxy-2-oxo-4-phosphooxybutanoate + L-glutamate
- GlyA, Glycine/serine hydroxymethyltransferase (COG0112; EC 2.1.2.1): CJ187_RS05275 (WP_102217185.1, 427 aa)
  (6R)-5,10-methylene-5,6,7,8-tetrahydrofolate + glycine + H2O = (6S)-5,6,7,8-tetrahydrofolate + L-serine
Not found in this genome: SerB (COG0560)

Pathway or system: Serine biosynthesis.
